Organism: Sinocyclocheilus anshuiensis. Proteins placed by automatic annotation (unreviewed entries).

Member: glycogen(starch) synthase (EC 2.4.1.11). Genes: LOC107659841 (A0A671MMI3), LOC107694689 (A0A671R3K9), gys1 (A0A671S418), LOC107653402 (A0A671SD15)
  [(1->4)-alpha-D-glucosyl](n) + UDP-alpha-D-glucose = [(1->4)-alpha-D-glucosyl](n+1) + UDP + H(+) [RHEA:18549]
Member: UTP--glucose-1-phosphate uridylyltransferase (EC 2.7.7.9). Genes: LOC107654902 (A0A671N5E4), ugp2b (A0A671QH57), mdh1aa (A0A671RR24), LOC107684267 (A0A671SDD4)
  alpha-D-glucose 1-phosphate + UTP + H(+) = UDP-alpha-D-glucose + diphosphate [RHEA:19889]

Pathway: glycogen biosynthesis (glycan biosynthesis) in Sinocyclocheilus anshuiensis.
